Chromatin organisation > post-translational histone modification > histone lysine methylation > class-I histone methyltransferase activities > PRC2 histone methylation complex > VRN/FIS/EMF core subcomplexes > component FIE
Oryza sativa ssp. japonica, MapMan bin assignment (PLAZA 5.0)

Identifier: 12.3.3.2.1.1.2
Parent bin: Chromatin organisation > post-translational histone modification > histone lysine methylation > class-I histone methyltransferase activities > PRC2 histone methylation complex > VRN/FIS/EMF core subcomplexes

Genes assigned to this bin (2):
- LOC4344620 (polycomb group protein FIE1-like)
- LOC9271694 (polycomb group protein FIE1-like)
